# Vitamin B6 metabolism - Prevotella mikamonis GTC17253
KEGG pathway pmik00750
Organism: Prevotella mikamonis GTC17253
Derived from the reference map by orthology, which does not show that the pathway is active here.
Only part of this genome's gene assignments is listed here.
Class: Metabolism > Metabolism of cofactors and vitamins

Reactions
D-Ribose 5-phosphate + D-Glyceraldehyde 3-phosphate + L-Glutamine => Pyridoxal phosphate. D-Ribose 5-phosphate + D-Glyceraldehyde 3-phosphate + L-Glutamine <=> Pyridoxal phosphate + L-Glutamate + 3 H2O + Orthophosphate (R10089, EC 4.3.3.6). Catalysed by pyridoxal 5'-phosphate synthase pdxS subunit: pdxS (GTC17253_00970).
